A KEGG organism pathway
Organism: Halichoeres trimaculatus (threespot wrasse) (Eukaryotes > Animals > Fishes > other Teleostei)
Genes are placed on KEGG's reference pathway by orthology. The organism may not use every step.
Only part of this genome's gene assignments is listed here.

Reactions:
- Malonyl-[acp] methyl ester => 3-Ketoglutaryl-[acp] methyl ester. Malonyl-[acp] methyl ester + Malonyl-[acyl-carrier protein] <=> 3-Ketoglutaryl-[acp] methyl ester + CO2 + Acyl-carrier protein (R10115, EC 2.3.1.179). Catalysed by 3-oxoacyl-[acyl-carrier-protein] synthase II: oxsm (141802984).
- Glutaryl-[acp] methyl ester => 3-Ketopimeloyl-[acp] methyl ester. Glutaryl-[acp] methyl ester + Malonyl-[acyl-carrier protein] <=> 3-Ketopimeloyl-[acp] methyl ester + CO2 + Acyl-carrier protein (R10119, EC 2.3.1.179). Catalysed by 3-oxoacyl-[acyl-carrier-protein] synthase II: oxsm.
- Biotin => Biotinyl-5'-AMP. ATP + Biotin <=> Diphosphate + Biotinyl-5'-AMP (R01074, EC 6.3.4.10, 6.3.4.11, 6.3.4.15, 6.3.4.9). Catalysed by biotin---protein ligase: hlcs (141792086).
- Biotinyl-5'-AMP => Holo-[carboxylase]. Biotinyl-5'-AMP + Apo-[carboxylase] <=> AMP + Holo-[carboxylase] (R05145, EC 6.3.4.10, 6.3.4.11, 6.3.4.15, 6.3.4.9). Catalysed by biotin---protein ligase: hlcs.

The pathway described above: Biotin metabolism - Halichoeres trimaculatus (threespot wrasse)
KEGG pathway htc00780
Class: Metabolism > Metabolism of cofactors and vitamins
